Glyoxylate and dicarboxylate metabolism in Flavobacterium noncentrifugens CGMCC 1 10076
Subsystem of EMBL GEMs Flavobacterium noncentrifugens CGMCC 1 10076, a genome-scale metabolic model of Flavobacterium noncentrifugens CGMCC 1 10076. It holds 3 reactions and 1 gene.
The model file names no subsystems; reactions are grouped by the subsystem or pathway that their identifiers have in BiGG, VMH, KEGG or MetaCyc, so a group may be only a fragment of its pathway.

- Glycolate + O2 => Glyoxylate + Hydrogen peroxide in the cytosol. Glycolate oxidase (EC 1.1.3.15), no gene assigned.
- Glyoxylate + H2O + Nicotinamide adenine dinucleotide => 2 H+ + Nicotinamide adenine dinucleotide - reduced + Oxalate in the cytosol. Glyoxylate oxidase, encoded by WP_091393290.1.
- Glyoxylate + L-Serine <=> Glycine + Hydroxypyruvate in the cytosol. Serine-glyoxilate aminotransferase (EC 2.6.1.45), no gene assigned.